Thymidylate biosynthesis in Egicoccus halophilus EGI 80432

Genome GCF_004300825.1 (Actinomycetota); 3 of 7 orthologous groups present.

- Dcd, dCTP deaminase (COG0717; EC 3.5.4.13): ELR47_RS01995 (WP_130648367.1, 194 aa)
- Dut, dUTP pyrophosphatase (dUTPase) (COG0756; EC 3.6.1.23): ELR47_RS07305 (WP_205745501.1, 159 aa)
- Tmk, Thymidylate kinase (COG0125; EC 2.7.4.9): ELR47_RS17815 (WP_130651095.1, 717 aa)
Not found in this genome: NrdD (COG1328), Dut2 (COG4508), ThyA (COG0207), ThyX (COG1351)
